Sulfur metabolism in Treponema succinifaciens DSM 2489
Subsystem of AGORA2 Treponema succinifaciens DSM 2489, a genome-scale metabolic model of Treponema succinifaciens DSM 2489, version 2.01. It holds 3 reactions and 4 genes.

1. S-Methyl-3-phospho-1-thio-D-glycerate phosphohydrolase
   H2O + S-Methyl-3-phospho-1-thio-D-glycerate ⇌ H+ + S-Methyl-1-thio-D-glycerate + phosphate  (cytosol)
   Genes: TRESU_RS04970

2. Thioredoxin reductase (EC 1.8.1.9)
   H+ + NADPH + Oxidized thioredoxin ⇌ NADP+ + Reduced thioredoxin  (cytosol)

3. Thiosulfate thiol sulfurtransferase
   2 Reduced glutathione + thiosulfate(2-) ⇌ Oxidized glutathione + Hydrogen sulfide + Sulfite  (cytosol)
   Genes: TRESU_RS09485 or TRESU_RS09485_CDS_1 or TRESU_RS08385

Genes: TRESU_RS04970, TRESU_RS09485, TRESU_RS09485_CDS_1, TRESU_RS08385